One subsystem of EMBL GEMs Nocardiopsis baichengensis YIM 90130, a genome-scale metabolic model of Nocardiopsis baichengensis YIM 90130: 3 reactions and 4 genes.
The model file names no subsystems; reactions are grouped by the subsystem or pathway that their identifiers have in BiGG, VMH, KEGG or MetaCyc, so a group may be only a fragment of its pathway.

reaction | equation | compartment | EC | gene rule | PMID
Glutamate dehydrogenase  NAD | L-Glutamate + H2O + NAD+ -> 2-Oxoglutarate + H+ + NADH + Ammonium | cytosol | 1.4.1.4 | WP_017558480.1 | -
Glutamate dehydrogenase (NADP) | L-Glutamate + H2O + NADP+ <-> 2-Oxoglutarate + H+ + NADPH + Ammonium | cytosol | 1.4.1.4 | WP_017558351.1 | -
Glutamate synthase (NADPH) | 2-Oxoglutarate + L-Glutamine + H+ + NADPH -> 2 L-Glutamate + NADP+ | cytosol | 1.4.1.13 | WP_017557897.1 and WP_017557898.1 | -

Subsystem: Glutamate metabolism